A KEGG organism pathway
Organism: Eubacterium eligens (Prokaryotes > Bacteria > Clostridia > Lachnospira)
The steps and any description are KEGG's general ones. This genome's genes are matched to them by orthology.

Reaction sequence 1 (genes listed for only part of it)
1. 5-Phospho-alpha-D-ribose 1-diphosphate + L-Glutamine => 5-Phosphoribosylamine. 5-Phosphoribosylamine + Diphosphate + L-Glutamate <=> L-Glutamine + 5-Phospho-alpha-D-ribose 1-diphosphate + H2O (R01072, EC 2.4.2.14). Catalysed by amidophosphoribosyltransferase: EUBELI_00452.
2. 5-Phosphoribosylamine => 5'-Phosphoribosylglycinamide. ATP + 5-Phosphoribosylamine + Glycine <=> ADP + Orthophosphate + 5'-Phosphoribosylglycinamide (R04144, EC 6.3.4.13). Catalysed by phosphoribosylamine---glycine ligase: EUBELI_00551.
3. 5'-Phosphoribosylglycinamide => 5'-Phosphoribosyl-N-formylglycinamide. 10-Formyltetrahydrofolate + 5'-Phosphoribosylglycinamide <=> Tetrahydrofolate + 5'-Phosphoribosyl-N-formylglycinamide (R04325, EC 2.1.2.2). Catalysed by phosphoribosylglycinamide formyltransferase 1: EUBELI_00550.
4. 5'-Phosphoribosyl-N-formylglycinamide => 2-(Formamido)-N1-(5'-phosphoribosyl)acetamidine. ATP + 5'-Phosphoribosyl-N-formylglycinamide + L-Glutamine + H2O <=> ADP + Orthophosphate + 2-(Formamido)-N1-(5'-phosphoribosyl)acetamidine + L-Glutamate (R04463, EC 6.3.5.3). Catalysed by phosphoribosylformylglycinamidine synthase: EUBELI_00567.
5. 2-(Formamido)-N1-(5'-phosphoribosyl)acetamidine => Aminoimidazole ribotide. ATP + 2-(Formamido)-N1-(5'-phosphoribosyl)acetamidine <=> ADP + Orthophosphate + Aminoimidazole ribotide (R04208, EC 6.3.3.1). Catalysed by phosphoribosylformylglycinamidine cyclo-ligase: EUBELI_00549.
6. Aminoimidazole ribotide => 5-Carboxyamino-1-(5-phospho-D-ribosyl)imidazole. Reaction R07404. No gene is listed for this step.
7. 5-Carboxyamino-1-(5-phospho-D-ribosyl)imidazole <=> 1-(5-Phospho-D-ribosyl)-5-amino-4-imidazolecarboxylate (R07405, EC 5.4.99.18). Catalysed by 5-(carboxyamino)imidazole ribonucleotide mutase: EUBELI_00548.
8. 1-(5-Phospho-D-ribosyl)-5-amino-4-imidazolecarboxylate <=> 1-(5'-Phosphoribosyl)-5-amino-4-(N-succinocarboxamide)-imidazole. ATP + 1-(5-Phospho-D-ribosyl)-5-amino-4-imidazolecarboxylate + L-Aspartate <=> ADP + Orthophosphate + 1-(5'-Phosphoribosyl)-5-amino-4-(N-succinocarboxamide)-imidazole (R04591, EC 6.3.2.6). Catalysed by phosphoribosylaminoimidazole-succinocarboxamide synthase: EUBELI_00451.
9. 1-(5'-Phosphoribosyl)-5-amino-4-(N-succinocarboxamide)-imidazole <=> 1-(5'-Phosphoribosyl)-5-amino-4-imidazolecarboxamide. 1-(5'-Phosphoribosyl)-5-amino-4-(N-succinocarboxamide)-imidazole <=> Fumarate + 1-(5'-Phosphoribosyl)-5-amino-4-imidazolecarboxamide (R04559, EC 4.3.2.2). Catalysed by adenylosuccinate lyase: EUBELI_00461.
10. 1-(5'-Phosphoribosyl)-5-amino-4-imidazolecarboxamide => 1-(5'-Phosphoribosyl)-5-formamido-4-imidazolecarboxamide. 10-Formyltetrahydrofolate + 1-(5'-Phosphoribosyl)-5-amino-4-imidazolecarboxamide <=> Tetrahydrofolate + 1-(5'-Phosphoribosyl)-5-formamido-4-imidazolecarboxamide (R04560, EC 2.1.2.3). Catalysed by phosphoribosylaminoimidazolecarboxamide formyltransferase / IMP cyclohydrolase: EUBELI_20422.
11. 1-(5'-Phosphoribosyl)-5-formamido-4-imidazolecarboxamide <=> IMP. IMP + H2O <=> 1-(5'-Phosphoribosyl)-5-formamido-4-imidazolecarboxamide (R01127, EC 3.5.4.10). Catalysed by phosphoribosylaminoimidazolecarboxamide formyltransferase / IMP cyclohydrolase: EUBELI_20422; IMP cyclohydrolase: EUBELI_20423.

Reaction sequence 2 (genes listed for only part of it)
1. IMP => Xanthosine 5'-phosphate. IMP + NAD+ + H2O <=> Xanthosine 5'-phosphate + NADH + H+ (R01130, EC 1.1.1.205). Catalysed by IMP dehydrogenase: EUBELI_00522.
2. Xanthosine 5'-phosphate => GMP. ATP + Xanthosine 5'-phosphate + Ammonia <=> AMP + Diphosphate + GMP (R01230, EC 6.3.5.2). Catalysed by GMP synthase (glutamine-hydrolysing): EUBELI_01806. Alternatively: ATP + Xanthosine 5'-phosphate + L-Glutamine + H2O <=> AMP + Diphosphate + GMP + L-Glutamate (R01231, EC 6.3.5.2). Catalysed by GMP synthase (glutamine-hydrolysing): EUBELI_01806.
3. GMP <=> GDP. ATP + GMP <=> ADP + GDP (R00332, EC 2.7.4.8). Catalysed by guanylate kinase: EUBELI_00024, EUBELI_01128.
4. GDP <=> GTP. Reaction R00330. No gene is listed for this step.

Reaction sequence 3 (genes listed for only part of it)
1. IMP => N6-(1,2-Dicarboxyethyl)-AMP. GTP + IMP + L-Aspartate <=> GDP + Orthophosphate + N6-(1,2-Dicarboxyethyl)-AMP (R01135, EC 6.3.4.4). Catalysed by adenylosuccinate synthase: EUBELI_00495, EUBELI_20216.
2. N6-(1,2-Dicarboxyethyl)-AMP => AMP. N6-(1,2-Dicarboxyethyl)-AMP <=> Fumarate + AMP (R01083, EC 4.3.2.2). Catalysed by adenylosuccinate lyase: EUBELI_00461.
3. AMP <=> ADP. ATP + AMP <=> 2 ADP (R00127, EC 2.7.4.3). Catalysed by adenylate kinase: EUBELI_00320.
4. ADP <=> ATP. Reaction R00331. No gene is listed for this step.

Further reactions
- Adenosine => Inosine. Adenosine + H2O <=> Inosine + Ammonia (R01560, EC 3.5.4.4). Catalysed by adenosine deaminase: EUBELI_20502; purine-nucleoside/S-methyl-5'-thioadenosine phosphorylase / adenosine deaminase: EUBELI_01042.
- Inosine <=> Hypoxanthine. Inosine + Orthophosphate <=> Hypoxanthine + alpha-D-Ribose 1-phosphate (R01863, EC 2.4.2.1). Catalysed by purine-nucleoside phosphorylase: EUBELI_00963; purine-nucleoside/S-methyl-5'-thioadenosine phosphorylase / adenosine deaminase: EUBELI_01042.
- Guanosine <=> Guanine. Guanosine + Orthophosphate <=> Guanine + alpha-D-Ribose 1-phosphate (R02147, EC 2.4.2.1). Catalysed by purine-nucleoside phosphorylase: EUBELI_00963; purine-nucleoside/S-methyl-5'-thioadenosine phosphorylase / adenosine deaminase: EUBELI_01042.
- D-Ribose 5-phosphate => 5-Phospho-alpha-D-ribose 1-diphosphate. ATP + D-Ribose 5-phosphate <=> AMP + 5-Phospho-alpha-D-ribose 1-diphosphate (R01049, EC 2.7.6.1). Catalysed by ribose-phosphate pyrophosphokinase: EUBELI_01922.
- 1-(5'-Phosphoribosyl)-5-amino-4-imidazolecarboxamide <=> 5-Amino-4-imidazolecarboxyamide. 1-(5'-Phosphoribosyl)-5-amino-4-imidazolecarboxamide + Diphosphate <=> 5-Amino-4-imidazolecarboxyamide + 5-Phospho-alpha-D-ribose 1-diphosphate (R04378, EC 2.4.2.7). Catalysed by adenine phosphoribosyltransferase: EUBELI_00962.
- Hypoxanthine => IMP. IMP + Diphosphate <=> Hypoxanthine + 5-Phospho-alpha-D-ribose 1-diphosphate (R01132, EC 2.4.2.8). Catalysed by hypoxanthine phosphoribosyltransferase: EUBELI_01869.
- Adenine <=> Deoxyadenosine. Deoxyadenosine + Orthophosphate <=> Adenine + 2-Deoxy-D-ribose 1-phosphate (R02557, EC 2.4.2.1). Catalysed by purine-nucleoside phosphorylase: EUBELI_00963.
- dAMP <=> dADP. ATP + dAMP <=> ADP + dADP (R01547, EC 2.7.4.3). Catalysed by adenylate kinase: EUBELI_00320.
- dAMP <=> Deoxyadenosine. dAMP + H2O <=> Deoxyadenosine + Orthophosphate (R02088, EC 3.1.3.89). Catalysed by 5'-deoxynucleotidase: EUBELI_01247.
- Deoxyadenosine => Deoxyinosine. Deoxyadenosine + H2O <=> Deoxyinosine + Ammonia (R02556, EC 3.5.4.4). Catalysed by adenosine deaminase: EUBELI_20502.
- Deoxyinosine <=> Hypoxanthine. Deoxyinosine + Orthophosphate <=> Hypoxanthine + 2-Deoxy-D-ribose 1-phosphate (R02748, EC 2.4.2.1). Catalysed by purine-nucleoside phosphorylase: EUBELI_00963.
- AMP <=> Adenine. AMP + Diphosphate <=> Adenine + 5-Phospho-alpha-D-ribose 1-diphosphate (R00190, EC 2.4.2.7). Catalysed by adenine phosphoribosyltransferase: EUBELI_00962.
- Adenosine <=> Adenine. Adenosine + Orthophosphate <=> Adenine + alpha-D-Ribose 1-phosphate (R01561, EC 2.4.2.1). Catalysed by purine-nucleoside phosphorylase: EUBELI_00963; purine-nucleoside/S-methyl-5'-thioadenosine phosphorylase / adenosine deaminase: EUBELI_01042.
- Xanthine => Xanthosine 5'-phosphate. Xanthosine 5'-phosphate + Diphosphate <=> Xanthine + 5-Phospho-alpha-D-ribose 1-diphosphate (R02142, EC 2.4.2.22, 2.4.2.8). Catalysed by hypoxanthine phosphoribosyltransferase: EUBELI_01869; xanthine phosphoribosyltransferase: EUBELI_01491.
- Xanthosine <=> Xanthine. Xanthosine + Orthophosphate <=> Xanthine + alpha-D-Ribose 1-phosphate (R02297, EC 2.4.2.1). Catalysed by purine-nucleoside phosphorylase: EUBELI_00963.
- Carbamoyl phosphate => HCO3- + Ammonia. ATP + Ammonia + HCO3- <=> ADP + Carbamoyl phosphate + H2O (R00150, EC 2.7.2.2). Catalysed by carbamate kinase: EUBELI_00708.
- P1,P4-Bis(5'-adenosyl)tetraphosphate => ADP. P1,P4-Bis(5'-adenosyl)tetraphosphate + H2O <=> 2 ADP (R00125, EC 3.6.1.41). Catalysed by bis(5'-nucleosyl)-tetraphosphatase (symmetrical): EUBELI_01011.
- ATP => dATP. ATP + Formate <=> dATP + CO2 + H2O (R11634, EC 1.1.98.6). Catalysed by ribonucleoside-triphosphate reductase (formate): EUBELI_01571.
- Guanine => GMP. GMP + Diphosphate <=> Guanine + 5-Phospho-alpha-D-ribose 1-diphosphate (R01229, EC 2.4.2.22, 2.4.2.8). Catalysed by hypoxanthine phosphoribosyltransferase: EUBELI_01869; xanthine phosphoribosyltransferase: EUBELI_01491.
- dGTP => dGMP. dGTP + H2O <=> dGMP + Diphosphate (R01855, EC 3.6.1.-). Catalysed by XTP/dITP diphosphohydrolase: EUBELI_00400.
- dGMP <=> Deoxyguanosine. dGMP + H2O <=> Deoxyguanosine + Orthophosphate (R01968, EC 3.1.3.89). Catalysed by 5'-deoxynucleotidase: EUBELI_01247.
- dGMP <=> dGDP. ATP + dGMP <=> ADP + dGDP (R02090, EC 2.7.4.8). Catalysed by guanylate kinase: EUBELI_00024, EUBELI_01128.
- N6-Succino-2-amino-2'-deoxyadenylate => dZMP. N6-Succino-2-amino-2'-deoxyadenylate <=> dZMP + Fumarate (R12851, EC 4.3.2.2). Catalysed by adenylosuccinate lyase: EUBELI_00461.
- dZMP => dZDP. dZMP + ATP <=> dZDP + ADP (R12852, EC 2.7.4.8). Catalysed by guanylate kinase: EUBELI_00024, EUBELI_01128.
- Deoxyguanosine <=> Guanine. Deoxyguanosine + Orthophosphate <=> Guanine + 2-Deoxy-D-ribose 1-phosphate (R01969, EC 2.4.2.1). Catalysed by purine-nucleoside phosphorylase: EUBELI_00963.
- dGTP => Deoxyguanosine. dGTP + H2O <=> Deoxyguanosine + Triphosphate (R01856, EC 3.1.5.1). Catalysed by dGTPase: EUBELI_00675.
- GTP => Guanosine 3'-diphosphate 5'-triphosphate. ATP + GTP <=> AMP + Guanosine 3'-diphosphate 5'-triphosphate (R00429, EC 2.7.6.5). Catalysed by GTP diphosphokinase / guanosine-3',5'-bis(diphosphate) 3'-diphosphatase: EUBELI_20488; GTP pyrophosphokinase: EUBELI_01032, EUBELI_20124, EUBELI_20661.
- Guanosine 3',5'-bis(diphosphate) <=> GDP. Guanosine 3',5'-bis(diphosphate) + H2O <=> GDP + Diphosphate (R00336, EC 3.1.7.2). Catalysed by GTP diphosphokinase / guanosine-3',5'-bis(diphosphate) 3'-diphosphatase: EUBELI_20488.
- GTP => dGTP. GTP + Formate <=> dGTP + CO2 + H2O (R11633, EC 1.1.98.6). Catalysed by ribonucleoside-triphosphate reductase (formate): EUBELI_01571.
- ITP => IMP. ITP + H2O <=> IMP + Diphosphate (R00720, EC 3.6.1.66). Catalysed by XTP/dITP diphosphohydrolase: EUBELI_00400.
- ADP-ribose => D-Ribose 5-phosphate. ADP-ribose + H2O <=> AMP + D-Ribose 5-phosphate (R01054, EC 3.6.1.13, 3.6.1.-). Catalysed by ADP-ribose diphosphatase: EUBELI_01116, EUBELI_01462.
- alpha-D-Ribose 1-phosphate <=> D-Ribose 5-phosphate (R01057, EC 5.4.2.2, 5.4.2.7). Catalysed by phosphoglucomutase: EUBELI_01623; phosphopentomutase: EUBELI_01113.
- XTP => Xanthosine 5'-phosphate. XTP + H2O <=> Xanthosine 5'-phosphate + Diphosphate (R02720, EC 3.6.1.66). Catalysed by XTP/dITP diphosphohydrolase: EUBELI_00400.
- dITP => 2'-Deoxyinosine 5'-phosphate. dITP + H2O <=> 2'-Deoxyinosine 5'-phosphate + Diphosphate (R03531, EC 3.6.1.66). Catalysed by XTP/dITP diphosphohydrolase: EUBELI_00400.
- Sulfate => Adenylyl sulfate. ATP + Sulfate <=> Diphosphate + Adenylyl sulfate (R00529, EC 2.7.7.4). Catalysed by sulfate adenylyltransferase subunit 1: EUBELI_01893; sulfate adenylyltransferase subunit 2: EUBELI_01894.

The pathway described above: Purine metabolism - Eubacterium eligens
KEGG pathway eel00230
Class: Metabolism > Nucleotide metabolism

Modules complete in this genome
- PRPP biosynthesis, ribose-5P => PRPP (M00005)
